MapMan bin: Cell cycle organisation > germline development > male germ cell division > regulatory factor (DAZ)
Species: Cucumis sativus L.
Database: MapMan bin assignment (PLAZA 5.0)
Identifier: 13.7.1.2
Parent bin: Cell cycle organisation > germline development > male germ cell division

Genes assigned to this bin (2):
- CsaV3_6G010150
- CsaV3_7G001810
